# Cytoskeleton organisation > microtubular network > Kinesin microtubule-based motor protein activities > motor protein (Kinesin-13)

Organism: Manihot esculenta
Source: MapMan bin assignment (MapMan store resource 540)

Genes assigned to this bin (5):
LOC110613061 LOC110611714 LOC110602321 manes.11g044700 LOC110611789

Identifier: 20.1.3.11
Parent bin: Cytoskeleton organisation > microtubular network > Kinesin microtubule-based motor protein activities
